Pathway: Flagellar assembly - Sulfurimonas paralvinellae
KEGG pathway spal02040
Organism: Sulfurimonas paralvinellae (Prokaryotes > Bacteria > Campylobacterota > Sulfurimonas)
Genes are placed on KEGG's reference pathway by orthology. The organism may not use every step.
Class: Cellular Processes > Cell motility

Genes
- fliE (FM071_01360): flagellar hook-basal body complex protein FliE [K02408]
- fliF (FM071_07865): flagellar basal body M-ring protein FliF [K02409]
- fliG (FM071_07860): flagellar motor switch protein FliG [K02410]
- FM071_07855: flagellar assembly protein FliH [K02411]
- fliI (FM071_10255): flagellar protein export ATPase FliI [K02412; EC 7.4.2.8]
- FM071_00210: flagellar hook-length control protein FliK [K02414]
- fliL (FM071_06805): flagellar basal body-associated protein FliL [K02415]
- fliM (FM071_02915): flagellar motor switch protein FliM [K02416]
- fliY (FM071_02920): flagellar motor switch protein FliY [K02417]
- fliN (FM071_05450): flagellar motor switch protein FliN [K02417]
- fliP (FM071_04490): flagellar type III secretion system pore protein FliP [K02419]
- fliQ (FM071_00500): flagellar biosynthesis protein FliQ [K02420]
- fliR (FM071_01690): flagellar type III secretion system protein FliR [K02421]
- flhA (FM071_03090): flagellar biosynthesis protein FlhA [K02400]
- flhB (FM071_02805): flagellar biosynthesis protein FlhB [K02401]
- flgA (FM071_05245): flagellar basal body P-ring formation protein FlgA [K02386]
- flgB (FM071_01370): flagellar basal body rod protein FlgB [K02387]
- flgC (FM071_01365): flagellar basal body rod protein FlgC [K02388]
- FM071_00215: flagellar hook capping protein [K02389]
- FM071_00220: flagellar hook protein FlgE [K02390]
- flgE (FM071_00225): flagellar hook protein FlgE [K02390]
- FM071_04760: flagellar hook-basal body protein [K02391]
- flgG (FM071_04765): flagellar basal-body rod protein FlgG [K02392]
- flgH (FM071_06915): flagellar basal body L-ring protein FlgH [K02393]
- FM071_07530: flagellar basal body P-ring protein FlgI [K02394]
- FM071_07525: hypothetical protein [K02395]
- flgK (FM071_07510): flagellar hook-associated protein FlgK [K02396]
- FM071_05235: flagellar biosynthesis protein FlgL [K02397]
- FM071_02665: hypothetical protein [K09860]
- FM071_00610: flagellin [K02406]
- FM071_00655: flagellar hook protein [K02407]
- fliS (FM071_00660): flagellar export chaperone FliS [K02422]
- FM071_04480: motility protein
- FM071_04485: OmpA family protein [K02557]
- rpoD (FM071_04755): RNA polymerase sigma factor RpoD [K03086]
- FM071_06080: hypothetical protein [K03086]
- FM071_05380: RNA polymerase factor sigma-54 [K03092]
- FM071_02910: RNA polymerase sigma factor FliA [K02405]
